OBART04G20320 targets
Oryza barthii, PlantRegMap

Method: promoter scan with the factor's binding motif, no further support

Genes with the motif in their promoter (643):
EPlOBAG00000000048, EPlOBAG00000000060, EPlOBAG00000000062, EPlOBAG00000000080, EPlOBAG00000000314, EPlOBAG00000000352, EPlOBAG00000000574, EPlOBAG00000000649, EPlOBAG00000000722, EPlOBAG00000000810, EPlOBAG00000000897, EPlOBAG00000001144, EPlOBAG00000001149, EPlOBAG00000001217, EPlOBAG00000001360, EPlOBAG00000001449, EPlOBAG00000001453, EPlOBAG00000001483, EPlOBAG00000001887, EPlOBAG00000002065, EPlOBAG00000002373, EPlOBAG00000002374, EPlOBAG00000002383, EPlOBAG00000002427, EPlOBAG00000002460,
EPlOBAG00000002555, EPlOBAG00000002566, EPlOBAG00000002569, EPlOBAG00000002598, EPlOBAG00000002611, EPlOBAG00000002762, EPlOBAG00000002763, OBART01G00880, OBART01G01410, OBART01G01720, OBART01G02330, OBART01G02700, OBART01G04060, OBART01G04150, OBART01G04330, OBART01G04370, OBART01G05330, OBART01G05940, OBART01G06470, OBART01G06840, OBART01G06900, OBART01G07050, OBART01G07660, OBART01G08330, OBART01G09710,
OBART01G10040, OBART01G10710, OBART01G10720, OBART01G13370, OBART01G13940, OBART01G14060, OBART01G14710, OBART01G15230, OBART01G15300, OBART01G16160, OBART01G17170, OBART01G19310, OBART01G19320, OBART01G19450, OBART01G19750, OBART01G20400, OBART01G21180, OBART01G21570, OBART01G23180, OBART01G23270, OBART01G23440, OBART01G24030, OBART01G24490, OBART01G24590, OBART01G24790,
OBART01G25260, OBART01G26700, OBART01G26750, OBART01G26760, OBART01G27770, OBART01G28030, OBART01G28480, OBART01G28550, OBART01G28560, OBART01G28880, OBART01G29540, OBART01G30510, OBART01G33530, OBART01G33630, OBART01G33970, OBART01G34010, OBART01G34260, OBART01G35790, OBART01G36070, OBART01G36760, OBART01G38240, OBART01G39390, OBART01G41360, OBART01G41730, OBART01G41980,
OBART01G42270, OBART01G42810, OBART01G43350, OBART01G43880, OBART01G43890, OBART01G45270, OBART02G00060, OBART02G00490, OBART02G01200, OBART02G01580, OBART02G02420, OBART02G03130, OBART02G03280, OBART02G03970, OBART02G05430, OBART02G05960, OBART02G05970, OBART02G06860, OBART02G06920, OBART02G06970, OBART02G07330, OBART02G07520, OBART02G09120, OBART02G09180, OBART02G09400,
OBART02G09870, OBART02G09920, OBART02G10900, OBART02G11560, OBART02G11670, OBART02G11810, OBART02G12820, OBART02G13570, OBART02G14240, OBART02G14780, OBART02G15770, OBART02G20460, OBART02G20730, OBART02G20880, OBART02G23860, OBART02G24380, OBART02G24590, OBART02G24720, OBART02G25480, OBART02G25710, OBART02G26110, OBART02G26640, OBART02G28440, OBART02G29660, OBART02G30000,
OBART02G34770, OBART02G35050, OBART02G35220, OBART02G35330, OBART02G36230, OBART02G36710, OBART02G37140, OBART02G37740, OBART02G37780, OBART02G38090, OBART02G38380, OBART03G00120, OBART03G00130, OBART03G01440, OBART03G01450, OBART03G02630, OBART03G04090, OBART03G04160, OBART03G05320, OBART03G05860, OBART03G06020, OBART03G06070, OBART03G07470, OBART03G08240, OBART03G08280,
OBART03G08350, OBART03G09760, OBART03G10400, OBART03G12650, OBART03G12900, OBART03G12950, OBART03G13200, OBART03G13380, OBART03G14390, OBART03G15830, OBART03G17010, OBART03G17020, OBART03G17400, OBART03G18110, OBART03G18410, OBART03G21400, OBART03G21590, OBART03G22300, OBART03G23260, OBART03G23640, OBART03G24150, OBART03G24210, OBART03G24920, OBART03G25010, OBART03G25800,
OBART03G26170, OBART03G26240, OBART03G27090, OBART03G27250, OBART03G30060, OBART03G30250, OBART03G31700, OBART03G34200, OBART03G34370, OBART03G34400, OBART03G34900, OBART03G34930, OBART03G35620, OBART03G36310, OBART03G37000, OBART03G39310, OBART03G39790, OBART03G40330, OBART03G40820, OBART03G41000, OBART03G41540, OBART03G41850, OBART04G00090, OBART04G00350, OBART04G00750,
OBART04G01040, OBART04G01130, OBART04G01230, OBART04G02120, OBART04G02160, OBART04G03160, OBART04G03570, OBART04G04730, OBART04G04830, OBART04G05100, OBART04G05110, OBART04G06420, OBART04G07290, OBART04G07550, OBART04G08180, OBART04G10130, OBART04G10240, OBART04G10490, OBART04G12420, OBART04G13760, OBART04G14190, OBART04G14790, OBART04G19770, OBART04G19930, OBART04G20060,
OBART04G22530, OBART04G22590, OBART04G22600, OBART04G23620, OBART04G23810, OBART04G24330, OBART04G24980, OBART04G26200, OBART04G27220, OBART04G27340, OBART04G27600, OBART04G27720, OBART04G27870, OBART04G28860, OBART04G29710, OBART04G29720, OBART04G29820, OBART04G30270, OBART05G01280, OBART05G01430, OBART05G01900, OBART05G02110, OBART05G02690, OBART05G03490, OBART05G04060,
OBART05G04400, OBART05G04470, OBART05G04760, OBART05G04800, OBART05G04850, OBART05G05800, OBART05G05850, OBART05G06290, OBART05G07110, OBART05G07120, OBART05G07750, OBART05G09190, OBART05G09230, OBART05G10550, OBART05G10990, OBART05G11030, OBART05G12530, OBART05G13040, OBART05G14490, OBART05G14670, OBART05G16030, OBART05G16800, OBART05G17270, OBART05G19290, OBART05G20620,
OBART05G20710, OBART05G20860, OBART05G21000, OBART05G22600, OBART05G23210, OBART05G23360, OBART05G25000, OBART05G25150, OBART05G25370, OBART05G26390, OBART05G26510, OBART05G27820, OBART05G28100, OBART05G28330, OBART06G00390, OBART06G00440, OBART06G01440, OBART06G02870, OBART06G03570, OBART06G04180, OBART06G04510, OBART06G04840, OBART06G05930, OBART06G06710, OBART06G07360,
OBART06G07370, OBART06G08020, OBART06G08220, OBART06G09130, OBART06G09220, OBART06G09510, OBART06G11000, OBART06G11500, OBART06G12330, OBART06G12510, OBART06G12860, OBART06G13700, OBART06G14950, OBART06G15030, OBART06G16150, OBART06G16160, OBART06G17370, OBART06G17780, OBART06G18060, OBART06G18450, OBART06G18610, OBART06G18630, OBART06G18870, OBART06G19130, OBART06G20210,
OBART06G21230, OBART06G21520, OBART06G21960, OBART06G22410, OBART06G22420, OBART06G23060, OBART06G23710, OBART06G23870, OBART06G24590, OBART06G26480, OBART06G26560, OBART06G27160, OBART06G27170, OBART06G27740, OBART06G28080, OBART06G28100, OBART06G28120, OBART07G00120, OBART07G00260, OBART07G00480, OBART07G01130, OBART07G01210, OBART07G01660, OBART07G01830, OBART07G04450,
OBART07G04520, OBART07G06370, OBART07G08110, OBART07G09570, OBART07G09600, OBART07G09790, OBART07G09830, OBART07G09870, OBART07G10120, OBART07G10150, OBART07G10610, OBART07G10670, OBART07G11040, OBART07G12460, OBART07G12470, OBART07G12810, OBART07G13750, OBART07G14220, OBART07G14310, OBART07G15390, OBART07G15700, OBART07G16440, OBART07G17850, OBART07G18040, OBART07G19480,
OBART07G19650, OBART07G21150, OBART07G22180, OBART07G22720, OBART07G23210, OBART07G24210, OBART07G24840, OBART07G24890, OBART07G24970, OBART07G25330, OBART07G25440, OBART07G26280, OBART07G27130, OBART07G27380, OBART07G27430, OBART08G00350, OBART08G00690, OBART08G00810, OBART08G00930, OBART08G01820, OBART08G02340, OBART08G02590, OBART08G03550, OBART08G03820, OBART08G04510,
OBART08G05210, OBART08G05220, OBART08G05230, OBART08G05640, OBART08G05840, OBART08G05990, OBART08G06000, OBART08G06030, OBART08G06340, OBART08G06460, OBART08G07020, OBART08G07030, OBART08G07520, OBART08G07540, OBART08G07810, OBART08G08090, OBART08G09980, OBART08G10750, OBART08G10950, OBART08G10980, OBART08G11480, OBART08G11610, OBART08G12080, OBART08G12100, OBART08G12610,
OBART08G12880, OBART08G12970, OBART08G13020, OBART08G13050, OBART08G13350, OBART08G13360, OBART08G13540, OBART08G13840, OBART08G15880, OBART08G16150, OBART08G16250, OBART08G16480, OBART08G16980, OBART08G17150, OBART08G17300, OBART08G17500, OBART08G17520, OBART08G19300, OBART08G20040, OBART08G20270, OBART08G20470, OBART08G21970, OBART08G22350, OBART08G22720, OBART09G00330,
OBART09G00440, OBART09G00490, OBART09G00710, OBART09G01850, OBART09G01970, OBART09G02920, OBART09G03120, OBART09G03280, OBART09G03340, OBART09G03420, OBART09G03760, OBART09G04240, OBART09G04440, OBART09G04460, OBART09G04780, OBART09G04920, OBART09G05480, OBART09G05660, OBART09G05990, OBART09G06260, OBART09G06480, OBART09G06900, OBART09G07550, OBART09G08150, OBART09G08400,
OBART09G08950, OBART09G09570, OBART09G10780, OBART09G10880, OBART09G11350, OBART09G11450, OBART09G13350, OBART09G16290, OBART09G17790, OBART09G18410, OBART09G18910, OBART09G19070, OBART09G19650, OBART09G19720, OBART09G19850, OBART09G20010, OBART09G20560, OBART10G00660, OBART10G00870, OBART10G00900, OBART10G01550, OBART10G01810, OBART10G02420, OBART10G02440, OBART10G02450,
OBART10G04640, OBART10G05160, OBART10G05320, OBART10G05440, OBART10G05510, OBART10G05780, OBART10G05990, OBART10G06410, OBART10G06530, OBART10G06710, OBART10G07520, OBART10G07650, OBART10G09140, OBART10G12850, OBART10G12860, OBART10G12900, OBART10G14050, OBART10G14880, OBART10G15050, OBART10G15450, OBART10G16890, OBART10G16930, OBART10G17980, OBART10G18080, OBART10G19070,
OBART10G19400, OBART10G19810, OBART11G00160, OBART11G00420, OBART11G00600, OBART11G01720, OBART11G01860, OBART11G01930, OBART11G01960, OBART11G02010, OBART11G02120, OBART11G03140, OBART11G03740, OBART11G03870, OBART11G04170, OBART11G04270, OBART11G04280, OBART11G04520, OBART11G04670, OBART11G05020, OBART11G05880, OBART11G05940, OBART11G06220, OBART11G07770, OBART11G07930,
OBART11G08050, OBART11G08180, OBART11G08470, OBART11G08500, OBART11G08760, OBART11G10410, OBART11G11320, OBART11G11940, OBART11G12940, OBART11G13670, OBART11G13890, OBART11G13960, OBART11G15740, OBART11G15820, OBART11G15940, OBART11G19610, OBART11G20630, OBART11G21320, OBART11G21770, OBART11G21840, OBART11G23430, OBART11G23610, OBART12G00240, OBART12G00250, OBART12G00330,
OBART12G00360, OBART12G00970, OBART12G00980, OBART12G01760, OBART12G01870, OBART12G03200, OBART12G03900, OBART12G04080, OBART12G05080, OBART12G06210, OBART12G07600, OBART12G07650, OBART12G08160, OBART12G09590, OBART12G09910, OBART12G10940, OBART12G11020, OBART12G11040, OBART12G11050, OBART12G11510, OBART12G12310, OBART12G12570, OBART12G13240, OBART12G13330, OBART12G14160,
OBART12G14640, OBART12G14990, OBART12G15020, OBART12G15170, OBART12G15240, OBART12G15610, OBART12G15680, OBART12G15950, OBART12G16000, OBART12G16290, OBART12G16440, OBART12G17400, OBART12G17550, OBART12G17980, OBART12G18550, OBART12G18900, OBART12G18930, OBART12G19670
